Organism: Streptomyces qaidamensis. Proteins placed by automatic annotation (unreviewed entries).

Sub-pathway: D-glyceraldehyde 3-phosphate and beta-D-fructose 6-phosphate from D-ribose 5-phosphate and D-xylulose 5-phosphate (non-oxidative stage)
Step 2 of 3: transaldolase (EC 2.2.1.2). Genes: tal (A4E84_09820, A0A143BY80), tal (A4E84_34100, A0A143CAW8)
  D-sedoheptulose 7-phosphate + D-glyceraldehyde 3-phosphate = D-erythrose 4-phosphate + beta-D-fructose 6-phosphate [RHEA:17053]

Sub-pathway: D-ribulose 5-phosphate from D-glucose 6-phosphate (oxidative stage)
Step 1 of 3: glucose-6-phosphate dehydrogenase (NADP(+)) (EC 1.1.1.49); glucose-6-phosphate dehydrogenase [NAD(P)(+)] (EC 1.1.1.363). Genes: zwf (A4E84_09825, A0A143BX33), zwf (A4E84_34095, A0A143C9J4)
  D-glucose 6-phosphate + NADP(+) = 6-phospho-D-glucono-1,5-lactone + NADPH + H(+) [RHEA:15841]
Step 2 of 3: 6-phosphogluconolactonase (EC 3.1.1.31). Genes: pgl (A4E84_09835, A0A143CDB4)
  6-phospho-D-glucono-1,5-lactone + H2O = 6-phospho-D-gluconate + H(+) [RHEA:12556]
Step 3 of 3: phosphogluconate dehydrogenase (NADP(+)-dependent, decarboxylating) (EC 1.1.1.44). Genes: A4E84_35545 (A0A143CA69)
  6-phospho-D-gluconate + NADP(+) = D-ribulose 5-phosphate + CO2 + NADPH [RHEA:10116]

Pathway: pentose phosphate pathway (carbohydrate degradation) in Streptomyces qaidamensis.
